Organism: Oryza sativa ssp. indica
Source: MapMan bin assignment (PLAZA 5.0)

Genes assigned to this bin (2):
- OsR498G0101473900.01
- OsR498G0102439000.01

MapMan bin: Cytoskeleton organisation > nuclear dynamics > nuclear shape determination > regulatory factor (SUN3/4/5)
Identifier: 20.4.3.4
Parent bin: Cytoskeleton organisation > nuclear dynamics > nuclear shape determination
